One subsystem of EMBL GEMs Pontibacillus litoralis JSM 072002, a genome-scale metabolic model of Pontibacillus litoralis JSM 072002: 11 reactions and 14 genes.
The model file names no subsystems; reactions are grouped by the subsystem or pathway that their identifiers have in BiGG, VMH, KEGG or MetaCyc, so a group may be only a fragment of its pathway.

1. Alanine glyoxylate aminotransferase  irreversible, EC 2.6.1.44
   L-Alanine + Glyoxylate <-> Glycine + Pyruvate  (cytosol)
   Genes: WP_036835920.1

2. Glycine hydroxymethyltransferase, reversible, EC 2.1.2.1
   L-Serine + 5,6,7,8-Tetrahydrofolate <-> Glycine + H2O + 5,10-Methylenetetrahydrofolate  (cytosol)
   Genes: WP_036834424.1

3. Glycine C-acetyltransferase, EC 2.3.1.37
   Acetyl-CoA + Glycine <-> L-2-Amino-3-oxobutanoate + CoA  (cytosol)
   Genes: WP_036831812.1

4. D-serine dehydrogenase
   NADP+ + D-Serine <-> 2-Aminomalonate semialdehyde + H+ + NADPH  (cytosol)
   Genes: WP_036834968.1

5. L-serine dehydrogenase, EC 1.1.1.276
   NADP+ + L-Serine <-> 2-Aminomalonate semialdehyde + H+ + NADPH  (cytosol)
   Genes: WP_036834968.1 or WP_036835871.1

6. Glycerate kinase, EC 2.7.1.31
   ATP + (R)-Glycerate -> D-Glycerate 2-phosphate + ADP + H+  (cytosol)
   Genes: WP_036833542.1 or WP_036834559.1

7. Phosphoglycerate dehydrogenase, EC 1.1.1.95
   3-Phospho-D-glycerate + NAD+ -> 3-Phosphohydroxypyruvate + H+ + NADH  (cytosol)
   Genes: WP_036835917.1

8. Phosphoserine transaminase, EC 2.6.1.52
   3-Phosphohydroxypyruvate + L-Glutamate -> 2-Oxoglutarate + O-Phospho-L-serine  (cytosol)

9. Phosphoserine phosphatase (L-serine), EC 3.1.3.3
   H2O + O-Phospho-L-serine -> Phosphate + L-Serine  (cytosol)
   Genes: WP_036834261.1 or WP_036836053.1

10. L-serine deaminase, EC 4.3.1.19
   L-Serine -> Ammonium + Pyruvate  (cytosol)
   Genes: WP_084600187.1 or (WP_036832057.1 and WP_036832060.1)

11. L-threonine dehydrogenase, EC 1.1.1.103
   NAD+ + L-Threonine -> L-2-Amino-3-oxobutanoate + H+ + NADH  (cytosol)
   Genes: WP_052127095.1

Genes: WP_036835920.1, WP_036834968.1, WP_036834424.1, WP_036831812.1, WP_036833542.1, WP_036834559.1, WP_036835871.1, WP_036835917.1, WP_036834261.1, WP_036836053.1, WP_084600187.1, WP_036832057.1, WP_036832060.1, WP_052127095.1

Subsystem: Glycine and Serine Metabolism